EMBL GEMs Sphingomonas hankookensis CN3: Carbohydrates and related molecules
Organism: Sphingomonas hankookensis CN3
10 reactions and 6 genes.
The model file names no subsystems; reactions are grouped by the subsystem or pathway that their identifiers have in BiGG, VMH, KEGG or MetaCyc, so a group may be only a fragment of its pathway.

1. Aldehyde dehydrogenase  propanal  NAD
   H2O + NAD+ + Propanal → 2 H+ + NADH + Propionate (n-C3:0)  (cytosol)
   Genes: WP_066687961.1

2. Beta glucosidase  cellobiose, EC 3.2.1.21, 3.2.1.74
   H2O + Cellobiose → 2 D-Glucose  (extracellular space)
   Genes: WP_084401659.1

3. Beta glucosidase  methyl alpha D glucoside, EC 3.2.1.21
   H2O + Alpha Methyl D glucoside → D-Glucose + Methanol  (extracellular space)
   Genes: WP_084401659.1

4. Beta glucosidase, EC 3.2.1.21
   H2O + Beta Methylglucoside → D-Glucose + Methanol  (extracellular space)
   Genes: WP_084401659.1

5. Glyoxalate carboligase, EC 4.1.1.47
   2 Glyoxylate + H+ → CO2 + 2 Hydroxy 3 oxopropanoate  (cytosol)

6. 2 hydroxy 3 oxopropionate reductase  NAD, EC 1.1.1, 1.1.1.60
   (R)-Glycerate + NAD+ ⇌ H+ + NADH + 2 Hydroxy 3 oxopropanoate  (cytosol)
   Genes: WP_066694435.1

7. Inositol catabolic reactions  lumped
   ATP + 2-Inosose → ADP + Dihydroxyacetone phosphate + 2 H+ + Malonate semialdehyde  (cytosol)

8. Alpha N arabinofuranosidase
   3 H2O + Alpha L Arabinan → 3 L-Arabinose  (extracellular space)
   Genes: WP_066691223.1 or WP_084401679.1

9. Methyl cis aconitase
   2-Methylcitrate ⇌ Methylisocitrate  (cytosol)

10. Maltodextrin glucosidase  dextrin
   2 H2O + Dextrin → 2 D-Glucose  (cytosol)
   Genes: WP_066688061.1